Pathway: Citrate cycle (TCA cycle) - Actinomyces gaoshouyii
KEGG pathway actp00020
Organism: Actinomyces gaoshouyii (Prokaryotes > Bacteria > Actinomycetota > Actinomyces)
Derived from the reference map by orthology, which does not show that the pathway is active here.
Class: Metabolism > Carbohydrate metabolism

Citrate cycle, second carbon oxidation, 2-oxoglutarate => oxaloacetate (module M00011, complete in this genome)
(1) 2-Oxoglutarate + Enzyme N6-(lipoyl)lysine => [Dihydrolipoyllysine-residue succinyltransferase] S-succinyldihydrolipoyllysine. 2-Oxoglutarate + Thiamin diphosphate <=> 3-Carboxy-1-hydroxypropyl-ThPP + CO2 (R00621, EC 1.2.4.2). Catalysed by multifunctional 2-oxoglutarate metabolism enzyme: B6G06_01980. Then: 3-Carboxy-1-hydroxypropyl-ThPP + Enzyme N6-(lipoyl)lysine <=> [Dihydrolipoyllysine-residue succinyltransferase] S-succinyldihydrolipoyllysine + Thiamin diphosphate (R03316, EC 1.2.4.2). Catalysed by multifunctional 2-oxoglutarate metabolism enzyme: B6G06_01980. Alternatively: 2-Oxoglutarate + Enzyme N6-(lipoyl)lysine <=> [Dihydrolipoyllysine-residue succinyltransferase] S-succinyldihydrolipoyllysine + CO2 (R01700, EC 1.2.4.2). Catalysed by multifunctional 2-oxoglutarate metabolism enzyme: B6G06_01980.
(2) [Dihydrolipoyllysine-residue succinyltransferase] S-succinyldihydrolipoyllysine <=> Succinyl-CoA + Enzyme N6-(dihydrolipoyl)lysine. Succinyl-CoA + Enzyme N6-(dihydrolipoyl)lysine <=> CoA + [Dihydrolipoyllysine-residue succinyltransferase] S-succinyldihydrolipoyllysine (R02570, EC 2.3.1.61). Catalysed by multifunctional 2-oxoglutarate metabolism enzyme: B6G06_01980.
(3) Enzyme N6-(dihydrolipoyl)lysine <=> Enzyme N6-(lipoyl)lysine. Enzyme N6-(dihydrolipoyl)lysine + NAD+ <=> Enzyme N6-(lipoyl)lysine + NADH + H+ (R07618, EC 1.8.1.4). Catalysed by dihydrolipoyl dehydrogenase: B6G06_03980.
(4) Succinyl-CoA <=> Succinate. ATP + Succinate + CoA <=> ADP + Orthophosphate + Succinyl-CoA (R00405, EC 6.2.1.5). Catalysed by succinyl-CoA synthetase alpha subunit: B6G06_02170; succinyl-CoA synthetase beta subunit: B6G06_02165.
(5) Succinate <=> Fumarate. Quinone + Succinate <=> Hydroquinone + Fumarate (R02164, EC 1.3.5.1). Catalysed by succinate dehydrogenase flavoprotein subunit: sdhA (B6G06_06995); succinate dehydrogenase iron-sulfur subunit: B6G06_06990.
(6) Fumarate <=> (S)-Malate. (S)-Malate <=> Fumarate + H2O (R01082, EC 4.2.1.2). Catalysed by fumarate hydratase, class II: B6G06_06150.
(7) (S)-Malate <=> Oxaloacetate. (S)-Malate + NAD+ <=> Oxaloacetate + NADH + H+ (R00342, EC 1.1.1.37). Catalysed by malate dehydrogenase: B6G06_06330.

Citrate cycle, first carbon oxidation, oxaloacetate => 2-oxoglutarate (module M00010, complete in this genome)
(1) Oxaloacetate + Acetyl-CoA <=> Citrate. Citrate + CoA <=> Acetyl-CoA + H2O + Oxaloacetate (R00351, EC 2.3.3.1). Catalysed by citrate synthase: B6G06_01490.
(2) Citrate <=> Isocitrate. Citrate <=> cis-Aconitate + H2O (R01325, EC 4.2.1.3). Catalysed by aconitate hydratase A / 2-methylisocitrate dehydratase: B6G06_05055. Then: Isocitrate <=> cis-Aconitate + H2O (R01900, EC 4.2.1.3). Catalysed by aconitate hydratase A / 2-methylisocitrate dehydratase: B6G06_05055. Alternatively: Citrate <=> Isocitrate (R01324, EC 4.2.1.3). Catalysed by aconitate hydratase A / 2-methylisocitrate dehydratase: B6G06_05055.
(3) Isocitrate => 2-Oxoglutarate. Isocitrate + NADP+ <=> Oxalosuccinate + NADPH + H+ (R01899, EC 1.1.1.42). Catalysed by isocitrate dehydrogenase: B6G06_01945. Then: Oxalosuccinate <=> 2-Oxoglutarate + CO2 (R00268, EC 1.1.1.42). Catalysed by isocitrate dehydrogenase: B6G06_01945. Alternatively: Isocitrate + NADP+ <=> 2-Oxoglutarate + CO2 + NADPH + H+ (R00267, EC 1.1.1.42). Catalysed by isocitrate dehydrogenase: B6G06_01945.

Pyruvate oxidation, pyruvate => acetyl-CoA (module M00307, complete in this genome)
(1) Pyruvate + Thiamin diphosphate => 2-(alpha-Hydroxyethyl)thiamine diphosphate. Pyruvate + Thiamin diphosphate <=> 2-(alpha-Hydroxyethyl)thiamine diphosphate + CO2 (R00014, EC 1.2.4.1). Catalysed by pyruvate dehydrogenase E1 component: B6G06_03840.
(2) 2-(alpha-Hydroxyethyl)thiamine diphosphate + Enzyme N6-(lipoyl)lysine <=> [Dihydrolipoyllysine-residue acetyltransferase] S-acetyldihydrolipoyllysine + Thiamin diphosphate (R03270, EC 1.2.4.1). Catalysed by pyruvate dehydrogenase E1 component: B6G06_03840.
(3) [Dihydrolipoyllysine-residue acetyltransferase] S-acetyldihydrolipoyllysine <=> Acetyl-CoA + Enzyme N6-(dihydrolipoyl)lysine. Acetyl-CoA + Enzyme N6-(dihydrolipoyl)lysine <=> CoA + [Dihydrolipoyllysine-residue acetyltransferase] S-acetyldihydrolipoyllysine (R02569, EC 2.3.1.12). Catalysed by pyruvate dehydrogenase E2 component (dihydrolipoyllysine-residue acetyltransferase): B6G06_03975.
  Alternative to steps 1-3: Pyruvate => Acetyl-CoA. Pyruvate + CoA + NAD+ <=> Acetyl-CoA + CO2 + NADH + H+ (R00209, EC 1.2.1.104). Catalysed by pyruvate dehydrogenase E1 component: B6G06_03840; dihydrolipoyl dehydrogenase: B6G06_03980; pyruvate dehydrogenase E2 component (dihydrolipoyllysine-residue acetyltransferase): B6G06_03975.
(4) Enzyme N6-(dihydrolipoyl)lysine <=> Enzyme N6-(lipoyl)lysine. Reaction R07618 (B6G06_03980), as in step 3 of module M00011.

Further reactions
  Oxaloacetate => Phosphoenolpyruvate. GTP + Oxaloacetate <=> GDP + Phosphoenolpyruvate + CO2 (R00431, EC 4.1.1.32). Catalysed by phosphoenolpyruvate carboxykinase (GTP): B6G06_08420.
  Oxaloacetate => Phosphoenolpyruvate. ITP + Oxaloacetate <=> IDP + Phosphoenolpyruvate + CO2 (R00726, EC 4.1.1.32). Catalysed by phosphoenolpyruvate carboxykinase (GTP): B6G06_08420.

Other genes on the map
  B6G06_07000: cytochrome

Modules complete in this genome
  Citrate cycle, first carbon oxidation, oxaloacetate => 2-oxoglutarate (M00010)
  Citrate cycle, second carbon oxidation, 2-oxoglutarate => oxaloacetate (M00011)
  Pyruvate oxidation, pyruvate => acetyl-CoA (M00307)
